# Multi-process regulation > TOR (Target Of Rapamycin) signalling

Organism: Cardamine hirsuta
Source: MapMan bin assignment (PLAZA 5.0)

Multi-process regulation > TOR (Target Of Rapamycin) signalling > TORC complex (5):
- CARHR040140
- CARHR083160
- CARHR093440
- CARHR113170
- CARHR212130

Multi-process regulation > TOR (Target Of Rapamycin) signalling > TOR kinase substrates (7):
- CARHR023090
- CARHR043640
- CARHR083020
- CARHR083030
- CARHR232190
- CARHR277040
- CARHR277050

Multi-process regulation > TOR (Target Of Rapamycin) signalling > protein kinase (YAK1) (1):
CARHR216670

Identifier: 27.10
Parent bin: Multi-process regulation
Child terms with annotated genes: Multi-process regulation > TOR (Target Of Rapamycin) signalling > TORC complex (5); Multi-process regulation > TOR (Target Of Rapamycin) signalling > TOR kinase substrates (7); Multi-process regulation > TOR (Target Of Rapamycin) signalling > protein kinase (YAK1) (1)
